Protein homeostasis > ubiquitin-proteasome system > ubiquitin-fold protein deconjugation > RUB deconjugation > COP9 signalosome complex > component CSN3
Phyllostachys edulis, MapMan bin assignment (PLAZA 5.0)

Identifier: 19.2.3.3.1.3
Parent bin: Protein homeostasis > ubiquitin-proteasome system > ubiquitin-fold protein deconjugation > RUB deconjugation > COP9 signalosome complex

Genes assigned to this bin (3):
- PH02Gene12314
- PH02Gene16140
- PH02Gene26321
